EMBL GEMs Lysinimicrobium rhizosphaerae NBRC 109397: genome-scale metabolic model of Lysinimicrobium rhizosphaerae NBRC 109397
Built automatically with CarveMe from the RefSeq genome (Machado et al. 2018, PMID 30192979).

The model has 1274 reactions, 946 metabolites and 664 genes. Metabolites by compartment: cytosol 700, periplasm 133, extracellular space 113.
The model file names no subsystems; reactions are grouped by the subsystem or pathway that their identifiers have in BiGG, VMH, KEGG or MetaCyc, so a group may be only a fragment of its pathway.

Subsystems (reactions, genes):
- Exchange and demand reactions: 112, 0
- Cell Envelope Biosynthesis: 106, 33
- Transport, Inner Membrane: 102, 53
- Alternate Carbon Metabolism: 90, 78
- Cofactor and Prosthetic Group Biosynthesis: 86, 77
- Nucleotide Salvage Pathway: 85, 52
- Transport: 69, 68
- Glycerophospholipid metabolism: 56, 9
- Inorganic Ion Transport and Metabolism: 33, 19
- Transport, extracellular: 30, 16
- Transport, Outer Membrane Porin: 26, 1
- Membrane Lipid Metabolism: 25, 6
- Purine and Pyrimidine Biosynthesis: 23, 22
- Arginine and proline metabolism: 21, 21
- Glycolysis / Gluconeogenesis: 21, 26
- Reactions with no subsystem: 20, 12
- Tyrosine, Tryptophan, and Phenylalanine Metabolism: 19, 22
- Oxidative Phosphorylation: 16, 23
- Valine, leucine, and isoleucine metabolism: 15, 12
- Histidine metabolism: 15, 15
- Folate Metabolism: 15, 10
- Methionine Metabolism: 13, 10
- Threonine and Lysine Metabolism: 13, 15
- Citric Acid Cycle: 11, 16
- Cysteine Metabolism: 11, 16
- Pentose phosphate pathway: 10, 11
- Murein Biosynthesis: 10, 6
- Transport, Outer Membrane: 9, 2
- Pyruvate metabolism: 9, 9
- Murein Recycling: 9, 3
- Glycine and Serine Metabolism: 9, 11
- Membrane Metabolism: 9, 1
- PHAs Metabolism: 8, 1
- Lysine metabolism: 6, 4
- Aromatic Compounds Degradation, B Ketoadipate pathway: 5, 3
- Polyprenyl Metabolism: 5, 2
- Fatty Acid Metabolism: 5, 1
- Glutamate metabolism: 5, 5
- NAD Metabolism: 5, 3
- Nucleotide Metabolism: 4, 4
- Amino Acid Metabolism: 4, 6
- Alanine and Aspartate Metabolism: 4, 7
- Methylglyoxal Metabolism: 4, 9
- Pyrimidine metabolism: 4, 3
- Central Metabolism: 4, 6
- Xylan Metabolism: 4, 2
- Glyoxylate Metabolism: 4, 3
- Anaplerotic Reactions: 4, 4
- Carbohydrates and related molecules: 4, 3
- Glycolysis: 3, 2
- Tyrosine metabolism: 3, 3
- 4 hydroxyphenylacetate catabolism: 3, 2
- TCA cycle: 3, 2
- Nitrogen metabolism: 3, 4
- Starch and sucrose metabolism: 3, 5
- Aromatic Compound degradation: 3, 1
- Fatty acid activation: 3, 2
- Galactose metabolism: 3, 1
- Glycine, serine, alanine, and threonine metabolism: 3, 2
- Mannan Metabolism: 3, 1
- Nucleotides: 2, 3
- Redox Metabolism: 2, 6
- Butanoate metabolism: 2, 2
- Membrane bioenergetics: 2, 1
- Riboflavin metabolism: 2, 3
- Glucan Metabolism: 2, 2
- Glyoxylate and dicarboxylate metabolism: 2, 1
- Vitamins and Cofactor Biosynthesis: 2, 2
- Sugar Metabolism: 2, 2
- Biomass and maintenance functions: 2, 3
- Gluconeogenesis: 2, 2
- Respiration: 2, 2
- Fructose and mannose metabolism: 2, 0
- Cofactor Metabolism: 2, 2
- Aminosugars metabolism: 1, 1
- Propanoate metabolism: 1, 1
- IMP Biosynthesis: 1, 3
- Glycerolipid metabolism: 1, 3
- Cellulose Metabolism: 1, 1
- Transport, ABC system: 1, 0
- Alternate Carbon and Nitrogen source, Amines and Polyamines Metabolism: 1, 1
- Folate biosynthesis: 1, 1
- UTP/CTP de novo Synthesis: 1, 1
- Fatty Acid Degradation: 1, 1
- Fatty acid synthesis: 1, 0
- Glycine, serine and threonine metabolism: 1, 1
- One carbon pool by folate: 1, 1
- Calvin cycle/Pentose phosphate pathway: 1, 1
- Glutathione metabolism: 1, 1
- Amino acids and related molecules: 1, 1
- Channel-type facilitator: 1, 1
- Laminarine Metabolism: 1, 2
- Inositol phosphate metabolism: 1, 1
- 1 2 Propanediol Catabolism: 1, 1
- Inositol Metabolism: 1, 1
- Energy Metabolism: 1, 2
- Purine metabolism: 1, 1
- Other: 1, 0
- Sulfur metabolism: 1, 0
- CoA Biosynthesis: 1, 1
- ATP-driven transport: 1, 3
- Raffinose Metabolism: 1, 1
- Secondary transporters: 1, 1
- Oxidoreduction of electron transfer metabolites: 1, 1
- SUCC transport: 1, 1
- FUM transport: 1, 1
- SUC transport: 1, 0
- Cofactor and Prosthetic Group Metabolism: 1, 2
- Tryptophan metabolism: 1, 4
- Nucleotides and nucleic acids: 1, 1

Biomass reaction Biomass reaction: 0.000215957 10-Formyltetrahydrofolate + 0.497466 L-Alanine + 0.000215957 S-Adenosyl-L-methionine + 0.286451 L-Arginine + 0.233442 L-Asparagine + 0.233442 L-Aspartate + 52.4155 ATP + 0.00504062 Calcium + 0.00504062 Chloride + 0.000557809 Coenzyme A + 9.68419e-05 Co2+ + 0.129292 CTP + 0.000686609 Cu2+ + 0.0886878 L-Cysteine + 0.0253397 DATP + 0.0261638 DCTP + 0.0261638 DGTP + 0.0253397 DTTP + 0.000215957 Flavin adenine dinucleotide oxidized + 0.00650293 Fe2+ + 0.00756142 Fe3+ + 0.254849 L-Glutamine + 0.254849 L-Glutamate + 0.59329 Glycine + 0.208303 GTP + 47.0666 H2O + 0.0917461 L-Histidine + 0.281354 L-Isoleucine + 0.189029 Potassium + 0.436303 L-Leucine + 0.332324 L-Lysine + 0.148832 L-Methionine + 0.00840103 Magnesium + 0.000215957 5,10-Methylenetetrahydrofolate + 0.000669178 Mn2+ + 9.68419e-05 Menaquinol 8 + 0.00177318 Nicotinamide adenine dinucleotide + 0.000432883 Nicotinamide adenine dinucleotide phosphate + 0.179414 L-Phenylalanine + 0.214074 L-Proline + 0.000215957 Pyridoxal 5'-phosphate + 0.000215957 Riboflavin + 0.208977 L-Serine + 0.004201 Sulfate + 0.000215957 5,6,7,8-Tetrahydrofolate + 0.000215957 Thiamine diphosphate + 0.245675 L-Threonine + 0.0550478 L-Tryptophan + 0.133541 L-Tyrosine + 0.0968419 Undecaprenyl-diphospho-N-acetylmuramoyl-(N-acetylglucosamine)-L-ala-D-glu-meso-2,6-diaminopimeloyl-D-ala-D-ala + 0.139553 UTP + 0.409798 L-Valine + 0.000330231 Zinc => 52.2462 ADP + 52.2462 H+ + 52.242 Phosphate + 0.749462 Diphosphate